# Penicillin and cephalosporin biosynthesis - Nostoc sphaeroides
KEGG pathway nsh00311
Organism: Nostoc sphaeroides (Prokaryotes > Bacteria > Cyanobacteriota > Nostoc)
Projected from a reference pathway through KEGG orthologs, so not all of it need apply to this organism.
Class: Metabolism > Biosynthesis of other secondary metabolites

[Reactions]
* Isopenicillin N <=> Penicillin N (R04147, EC 5.1.1.17). Catalysed by isopenicillin-N epimerase: GXM_02799.
* Penicillin => Penicilloic acid. Penicillin + H2O <=> Penicilloic acid (R06363, EC 3.5.2.6). Catalysed by beta-lactamase class A: GXM_01611, GXM_03958, GXM_03370.
